UDP-alpha-D-glucuronate biosynthesis in Duganella flavida

Class: Nucleotide-sugar biosynthesis. Proteins placed by automatic annotation (unreviewed entries).

Sub-pathway: UDP-alpha-D-glucuronate from UDP-alpha-D-glucose
Step 1 of 1: UDP-glucose 6-dehydrogenase (EC 1.1.1.22). Genes: GTP46_18545 (A0A6L8KB00)
  UDP-alpha-D-glucose + 2 NAD(+) + H2O = UDP-alpha-D-glucuronate + 2 NADH + 3 H(+) [RHEA:23596]
